Molybdopterin biosynthesis in Brucella gallinifaecis

Class: Cofactor biosynthesis. Proteins placed by automatic annotation (unreviewed entries).

Member: molybdopterin synthase (EC 2.8.1.12). Genes: FHY56_04745 (A0A502BN92)
  2 [molybdopterin-synthase sulfur-carrier protein]-C-terminal-Gly-aminoethanethioate + cyclic pyranopterin phosphate + H2O = molybdopterin + 2 [molybdopterin-synthase sulfur-carrier protein]-C-terminal Gly-Gly + 2 H(+) [RHEA:26333]
Member: molybdopterin adenylyltransferase (EC 2.7.7.75). Genes: FHY56_01220 (A0A502BS15)
  molybdopterin + ATP + H(+) = adenylyl-molybdopterin + diphosphate [RHEA:31331]
Member: molybdopterin molybdotransferase (EC 2.10.1.1). Genes: FHY56_07455 (A0A502BRZ4)
  adenylyl-molybdopterin + molybdate = Mo-molybdopterin + AMP + H(+) [RHEA:35047]
Member: GTP 3',8-cyclase (EC 4.1.99.22). Genes: moaA (FHY56_11140, A0A502BLA8)
  GTP + AH2 + S-adenosyl-L-methionine = (8S)-3',8-cyclo-7,8-dihydroguanosine 5'-triphosphate + 5'-deoxyadenosine + L-methionine + A + H(+) [RHEA:49576]
Member: cyclic pyranopterin monophosphate synthase (EC 4.6.1.17). Genes: moaC (FHY56_07460, A0A502BNP6)
  (8S)-3',8-cyclo-7,8-dihydroguanosine 5'-triphosphate = cyclic pyranopterin phosphate + diphosphate [RHEA:49580]
